# Vesicle trafficking > multi-pathway trafficking regulation > clathrin coated vesicle (CCV) machinery > AP-1 trans-Golgi network cargo adaptor complex > large subunit beta (AP1/2B)

Organism: Physcomitrium patens
Source: MapMan bin assignment (MapMan store resource 542)

Genes assigned to this bin (3):
- pp3c14_2460v3.1
- pp3c1_19340v3.1
- pp3c2_18140v3.1

Identifier: 22.5.1.2.2
Parent bin: Vesicle trafficking > multi-pathway trafficking regulation > clathrin coated vesicle (CCV) machinery > AP-1 trans-Golgi network cargo adaptor complex
